# Protein translocation > chloroplast > inner envelope TIC translocation system > redox regulon complex > component Tic32

Organism: Glycine max
Source: MapMan bin assignment (PLAZA 5.0)

Genes assigned to this bin (12):
LOC100775556, LOC100777693, LOC100783465, LOC100794358, LOC121174911, LOC100796920, LOC100785176, LOC100793781, LOC100500693, LOC100777167, Glyma.16G181400, LOC100784001

Identifier: 23.1.3.5.1
Parent bin: Protein translocation > chloroplast > inner envelope TIC translocation system > redox regulon complex
